MapMan bin: Cellular respiration > oxidative phosphorylation > NADH dehydrogenase complex > module P (proton translocation) > component ND3/NQO7
Species: Arabidopsis thaliana
Database: MapMan bin assignment (MapMan store resource 532)
Identifier: 2.4.1.3.3
Parent bin: Cellular respiration > oxidative phosphorylation > NADH dehydrogenase complex > module P (proton translocation)

Genes assigned to this bin (1):
- AT2G07751 (NADH:ubiquinone/plastoquinone oxidoreductase, chain 3 protein)
